Cysteine and methionine metabolism in Sandaracinobacteroides hominis
Subsystem of 2780086.3 (emmamglass/ProbioticsAndWomensHealth), a genome-scale metabolic model of Sandaracinobacteroides hominis. It holds 24 reactions and 33 genes.
The model file names no subsystems; reactions are grouped by the subsystem or pathway that their identifiers have in BiGG, VMH, KEGG or MetaCyc, so a group may be only a fragment of its pathway.
Identifiers like mem:Memar_0453 are KEGG genes, often of other species, which seem to stand in for this genome's matching genes.

1. Serine Acetyltransferase (rxn27109_c), EC 2.3.1.30
   Acetyl-CoA + L-Serine ⇌ O-Acetyl-L-serine + CoA  (cytosol)
   Genes: mem:Memar_0453 or ngf:FRF71_00685

2. Cysteine Synthase (rxn32343_c), EC 2.5.1.47, 2.5.1.65
   H2S + O-Acetyl-L-serine → Acetate + L-Cysteine  (cytosol)
   Genes: pfla:Pflav_073950 or sand:H3309_15905 or sand:H3309_16690 or thap:FNC98_15825

3. CGT (rxn34671_c), EC 2.6.1.1, 2.6.1.3
   L-Glutamate + Mercaptopyruvate ⇌ 2-Oxoglutarate + L-Cysteine  (cytosol)
   Genes: sauo:BV401_01995 or sand:H3309_01115

4. L-Cysteate:2-oxoglutarate aminotransferase (rxn33740_c), EC 2.6.1.1
   L-Cysteate + 2-Oxoglutarate ⇌ L-Glutamate + 3-Sulfopyruvate  (cytosol)
   Genes: sauo:BV401_01995 or sand:H3309_01115

5. 3-Sulfino-L-Alanine:2-Oxoglutarate Aminotransferase (rxn33295_c), EC 2.6.1.1
   3-Sulfinoalanine + 2-Oxoglutarate ⇌ 3-Sulfinopyruvate + L-Glutamate  (cytosol)
   Genes: sauo:BV401_01995 or sand:H3309_01115

6. (R)-2-hydroxyacid:NAD+ oxidoreductase (rxn04934_c), EC 1.1.1.272, 1.1.1.337
   (2R)-3-Sulfolactate + NAD ⇌ 3-Sulfopyruvate + NADH + H+  (cytosol)
   Genes: spha:D3Y57_17495

7. L-Cysteine Hydrogen-Sulfide-Lyase (Deaminating; Pyruvate-Forming) (rxn33352_c), EC 4.1.99.1, 4.4.1.1, 4.4.1.28
   H2O + L-Cysteine → NH3 + Pyruvate + H+ + H2S  (cytosol)
   Genes: sand:H3309_04365

8. 3-Mercaptopyruvate:cyanide sulfurtransferase (rxn02229_c), EC 2.8.1.2
   Mercaptopyruvate + Sulfite ⇌ Pyruvate + H2S2O3  (cytosol)
   Genes: bri:FDF13_08965 or sand:H3309_04360

9. L-Cystine L-Cysteine-Lyase (Deaminating) (rxn01735_c), EC 4.4.1.1, 4.4.1.8
   L-Cystine + H2O ⇌ Thiocysteine + NH3 + Pyruvate  (cytosol)
   Genes: sand:H3309_04365

10. O-Acetyl-L-Homoserine:Hydrogen Sulfide S-(3-Amino-3-Carboxypropyl)Transferase (rxn35281_c), EC 2.5.1.49, 4.2.99.10
   H2S + O-Acetyl-L-homoserine → Acetate + Homocysteine  (cytosol)
   Genes: pzu:PHZ_c1831

11. 5-Methyltetrahydrofolate:L-homocysteine S-methyltransferase (rxn35345_c), EC 2.1.1.13
   Homocysteine + 5-Methyltetrahydrofolate ⇌ L-Methionine + Tetrahydrofolate  (cytosol)
   Genes: sand:H3309_07805 or sand:H3309_07810 or daa:AKL17_2636

12. L-Methionine methanethiol-lyase (deaminating) (rxn30731_c), EC 4.4.1.11
   H2O + L-Methionine → MTTL + NH3 + 2-Oxobutyrate  (cytosol)
   Genes: sphs:ETR14_13500

13. Methionine Adenosyltransferase (rxn28979_c), EC 2.5.1.6
   H2O + ATP + L-Methionine → Phosphate + PPi + S-Adenosyl-L-methionine + H+  (cytosol)
   Genes: spha:D3Y57_14640

14. DNA (cytosine-5-)-methyltransferase (rxn35283_c), EC 2.1.1.37
   DNA cytosine + S-Adenosyl-L-methionine ⇌ DNA 5-methylcytosine + S-Adenosyl-homocysteine + H+  (cytosol)
   Genes: ank:AnaeK_3948 or rpe:RPE_3254 or spyg:YGS_C1P2711 or sgq:SGLAD_v1c04160 or mbry:B1812_16790 or mani:DP067_03585

15. ADENOSYLHOMOCYSTEINASE-RXN (rxn33400_c), EC 3.3.1.1
   H2O + S-Adenosyl-homocysteine ⇌ Adenosine + Homocysteine  (cytosol)
   Genes: spmi:K663_07660

16. 5-Methyltetrahydropteroyltriglutamate---Homocysteine S-Methyltransferase (rxn35284_c), EC 2.1.1.14
   Homocysteine + 5-Methyltetrahydropteroyltri-L-glutamate → L-Methionine + Tetrahydropteroyltri-L-glutamate  (cytosol)
   Genes: sphq:BWQ93_06745

17. L-methionine:oxidized-thioredoxin S-oxidoreductase (rxn06077_c), EC 1.8.4.13, 1.8.4.14
   H2O + L-Methionine + trdox ⇌ L-Methionine S-oxide + trdrd  (cytosol)
   Genes: boi:BLM15_08555

18. Homoserine O-Succinyltransferase (rxn33981_c), EC 2.3.1.46
   Succinyl-CoA + L-Homoserine → O-Succinyl-L-homoserine + CoA  (cytosol)
   Genes: teq:TEQUI_0452 or palg:HFP57_11655

19. Acetyl-CoA:L-homoserine O-acetyltransferase (rxn01303_c), EC 2.3.1.31
   Acetyl-CoA + L-Homoserine → O-Acetyl-L-homoserine + CoA  (cytosol)
   Genes: teq:TEQUI_0452 or palg:HFP57_11655

20. ATP:S5-methyl-5-thio-D-ribose 1-phosphotransferase (rxn02894_c), EC 2.7.1.100
   5-Methylthio-D-ribose + ATP → ADP + H+ + methylthioribose-1-phosphate  (cytosol)
   Genes: agv:OJF2_44590

21. S-Methyl-5'-Thioadenosine:Phosphate S-Methyl-5-Thio-Alpha-D-Ribosyl-Transferase (rxn01022_c), EC 2.4.2.28
   methylthioribose-1-phosphate + Adenine → Phosphate + 5-Methylthioadenosine  (cytosol)
   Genes: thef:E1B22_09150 or sand:H3309_05145

22. Putrescine Aminopropyltransferase (rxn28988_c), EC 2.5.1.16
   S-Adenosylmethioninamine + Putrescine ⇌ Spermidine + H+ + 5-Methylthioadenosine  (cytosol)
   Genes: pyg:AWM70_06480

23. S-Adenosylmethioninamine:Spermidine 3-Aminopropyltransferase (rxn34576_c), EC 2.5.1.16, 2.5.1.22
   Spermine + H+ + 5-Methylthioadenosine ⇌ Spermidine + S-Adenosylmethioninamine  (cytosol)
   Genes: pyg:AWM70_06480

24. Beta-cystathionase (rxn30634_c), EC 4.4.1.8
   (2R)-2-azaniumyl-4-{[(2R)-2-azaniumyl-2-carboxylatoethyl]sulfanyl}butanoate + H2O → NH3 + Pyruvate + Homocysteine  (cytosol)
   Genes: sand:H3309_04365